# Ascorbate Metabolism (SMP0385886, PW394426)

Organism: Morganella morganii subsp. morganii KT
Category: Metabolite Pathway / Metabolic
Propagated by homology from SMP0000814

## Description
E. coli is able to utilize L-ascorbate (vitamin C) as the sole source of carbon under anaerobic and aerobic conditions. Ascorbic acid in the cytoplasm is processed through a spontaneous reaction with a hydrogen ion and hydrogen peroxide, producing water, dehydroascorbic acid and ascorbic acid. Dehydroascorbic acid reacts with water spontaneously producing an isomer, dehydroascorbate (bicyclic form). The compound then loses a hydrogen ion resulting in a 2,3-Diketo-L-gulonate which is then reduced through a NADH dependent 2,3 diketo-L-gulonate reductase, releasing a NAD and 3-Dehydro-L-gulonate. 3-Dehydro-L-gulonate is phosphorylated through an ATP mediated L-xylulose/3-keto-L-gulonate kinase resulting in an ADP, hydrogen ion and a 3-Keto-L-gulonate 6 phosphate. L-ascorbate can also be imported and converted to L-ascorbate-6-phosphate by the L-ascorbate PTS transporter. L-ascorbate-6-phosphate reacts with a probable L-ascorbate-6-phosphate lactonase ulaG, resulting in a 3-keto-L-gulonate 6-phosphate. The compound 3-keto-L-gulonate 6-phosphate can then be processed aerobically or anaerobically. Aerobic: 3-keto-L-gulonate 6-phosphate is decarboxylated by a 3-keto-L-gulonate-6-phosphate decarboxylase ulaD, releasing carbon dioxide and L-xylulose-5-phosphate, which is then changed into an isomer by L-ribulose-5-phosphate 3-epimerase ulaE, resulting in L-ribulose 5-phosphate. The product also changes into a different isomer through a L-ribulose-5-phosphate 4-epimerase ulaF resulting in Xylulose 5-phosphate, which is finally used as part of the pentose phosphate pathway. Anaerobic: 3-keto-L-gulonate 6-phosphate is decarboxylated by 3-keto-L-gulonate 6-phosphate decarboxylase sgbH, releasing carbon dioxide and L-xylulose-5-phosphate, which is changed into an isomer by predicted L-xylulose 5-phosphate 3-epimerase, resulting in L-ribulose 5-phosphate. The product again changes into a different isomer through a L-ribulose-5-phosphate 4-epimerase resulting in Xylulose 5-phosphate. Xylulose 5-phosphate then continues as part of the pentose phosphate pathway. Expression of the ula regulon is regulated by the L-ascorbate 6-phosphate-binding repressor UlaR and by cAMP-CRP. Under aerobic conditions, metabolism of L-ascorbate is hindered by the special reactivity and toxicity of this compound in the presence of oxygen.

## Proteins
autoinducer-2 kinase; Methyltransferase; L-fuculose phosphate aldolase; Amidophosphoribosyltransferase; Ribonucleoside-diphosphate reductase subunit beta; Phosphocarrier protein HPr; Phosphotransferase

## Genes in the diagram
MU9_1550, lsrK, dusC, MU9_2033, MU9_1218, MU9_3121, purF, MU9_1325, MU9_2871

## Compounds and other labels in the diagram
2,3-Diketo-L-gulonate; 3-Dehydro-L-gulonate; 3-keto-L-gulonate 6-phosphate; Adenosine diphosphate; Adenosine triphosphate; amidophosphoribosyltransferase; Ascorbic acid; Carbon dioxide; dehydroascorbate (bicyclic form); Dehydroascorbic acid; Hydrogen Ion; Hydrogen peroxide; L-ascorbate 6-phosphate;  L-ribulose 5-phosphate; L-xylulose -5-phosphate; NAD; NADH; Phosphate; Protein; Water; Xylulose 5-phosphate

## Reactions among these elements
1. Hydrogen peroxide + Hydrogen Ion + 2 Ascorbic acid => Dehydroascorbic acid + Ascorbic acid + 2 Water
2. Dehydroascorbic acid => 2,3-Diketo-L-gulonate + Hydrogen Ion
3. Dehydroascorbic acid + Water => dehydroascorbate (bicyclic form)
4. dehydroascorbate (bicyclic form) => Hydrogen Ion + 2,3-Diketo-L-gulonate